Tyrosine metabolism in Bacteroides caccae ERR2221107
Subsystem of AGORA2 Bacteroides caccae ERR2221107, a genome-scale metabolic model of Bacteroides caccae ERR2221107, version 2.01. It holds 3 reactions and 7 genes.

1. prephenate dehydrogenase, EC 1.3.1.12
   Nicotinamide adenine dinucleotide + Prephenate -> 3-(4-hydroxyphenyl)pyruvate + Carbon dioxide + Nicotinamide adenine dinucleotide - reduced  (cytosol)
   Genes: ERR2221107.contigs.RAST.CDS.4250

2. Tyrosine Transaminase, EC 2.6.1.1, 2.6.1.5, 2.6.1.57, 2.6.1.9
   2-Oxoglutarate + L-tyrosine <-> 3-(4-hydroxyphenyl)pyruvate + L-glutamate  (cytosol)
   Genes: (ERR2221107.contigs.RAST.CDS.788 or ERR2221107.contigs.RAST.CDS.4253 or ERR2221107.contigs.RAST.CDS.3008 or ERR2221107.contigs.RAST.CDS.1847) or ERR2221107.contigs.RAST.CDS.4253 or (ERR2221107.contigs.RAST.CDS.3269 and ERR2221107.contigs.RAST.CDS.2674)

3. PrephenateNADP+ oxidoreductase(decarboxylating), EC 1.3.1.13
   Nicotinamide adenine dinucleotide phosphate + Prephenate -> 3-(4-hydroxyphenyl)pyruvate + Carbon dioxide + Nicotinamide adenine dinucleotide phosphate - reduced  (cytosol)
   Genes: ERR2221107.contigs.RAST.CDS.4250

Genes: ERR2221107.contigs.RAST.CDS.4250, ERR2221107.contigs.RAST.CDS.788, ERR2221107.contigs.RAST.CDS.4253, ERR2221107.contigs.RAST.CDS.3008, ERR2221107.contigs.RAST.CDS.1847, ERR2221107.contigs.RAST.CDS.3269, ERR2221107.contigs.RAST.CDS.2674